L-methionine biosynthesis via de novo pathway in [Collinsella] massiliensis

Class: Amino-acid biosynthesis. Proteins placed by automatic annotation (unreviewed entries).

Sub-pathway: L-homoserine from L-aspartate
Step 1 of 3: aspartate kinase (EC 2.7.2.4). Genes: B5G02_04920 (A0A1Y3Y316)
  L-aspartate + ATP = 4-phospho-L-aspartate + ADP [RHEA:23776]
Step 2 of 3: aspartate-semialdehyde dehydrogenase (EC 1.2.1.11). Genes: asd (B5G02_04925, A0A1Y3XUC3)
  L-aspartate 4-semialdehyde + phosphate + NADP(+) = 4-phospho-L-aspartate + NADPH + H(+) [RHEA:24284]
Step 3 of 3: homoserine dehydrogenase (EC 1.1.1.3). Genes: B5G02_06955 (A0A1Y3XY11)
  L-homoserine + NAD(+) = L-aspartate 4-semialdehyde + NADH + H(+) [RHEA:15757]
  L-homoserine + NADP(+) = L-aspartate 4-semialdehyde + NADPH + H(+) [RHEA:15761]

Sub-pathway: L-methionine from L-homocysteine (MetH route)
Step 1 of 1: methionine synthase (EC 2.1.1.13). Genes: B5G02_00350 (A0A1Y3Y393)
  (6S)-5-methyl-5,6,7,8-tetrahydrofolate + L-homocysteine = (6S)-5,6,7,8-tetrahydrofolate + L-methionine [RHEA:11172]

Sub-pathway: O-acetyl-L-homoserine from L-homoserine
Step 1 of 1: homoserine O-acetyltransferase (EC 2.3.1.31). Genes: metAA (B5G02_05645, A0A1Y3XZK3)
  L-homoserine + acetyl-CoA = O-acetyl-L-homoserine + CoA [RHEA:13701]
